Organism: Aedes aegypti. Proteins placed by automatic annotation (unreviewed entries).

Member: cytochrome-c oxidase (EC 7.1.1.9). Genes: B2MVN7, B2MVP0, B2MVP2, COI (C8AWN0), COX1 (F1CZA8), G3EBV3, G3EBV7, J9XSS7, J9XV01, J9XV04, J9XWU6, J9XYS8, coi (Q4VZD4), A0A0X9KZ24, 33307557 (A0A1S4G890)
  4 Fe(II)-[cytochrome c] + O2 + 8 H(+)(in) = 4 Fe(III)-[cytochrome c] + 2 H2O + 4 H(+)(out) [RHEA:11436]
Other members. Genes: 5574761 (Q16Q43), Q1HQE0, Q1HQK5, SGP2D7 (Q1HRJ0), 5571735 (A0A1S4FLZ4), 5565701 (A0A1S4G2Z2), AAEL029018 (A0A6E8PGD1), 5566092 (A0A6I8T7P8)

Pathway: oxidative phosphorylation (energy metabolism) in Aedes aegypti.
